# Protein biosynthesis > translation elongation

Organism: Solanum lycopersicum
Source: MapMan bin assignment (MapMan store resource 539)

Protein biosynthesis > translation elongation > eEF1 aminoacyl-tRNA binding factor activity (12):
Solyc11g150146, LOC101249702, DDTFR10, Solyc11g028090, LOC101264700, Solyc06g009970, LOC101268350, LOC101248107, Solyc01g098000, Solyc06g005060, Solyc06g009960, Solyc11g069097

Protein biosynthesis > translation elongation > eEF2 mRNA-translocation factor activity (11):
LOC101245449, LOC101250348, LOC101254320, LOC101256980, LOC101259434, LOC101264686, Solyc05g012300, Solyc05g012320, Solyc08g062910, Solyc10g081820, Solyc12g088890

Protein biosynthesis > translation elongation > eEF5 poly-P/G elongation factor activity (9):
DHS eIF-5A2 eIF-5A3 eIF-5A4 LOC101249195 LOC101249422 LOC101250392 Solyc03g115650 Solyc05g006890

Identifier: 17.4
Parent bin: Protein biosynthesis
Child terms with annotated genes: Protein biosynthesis > translation elongation > eEF1 aminoacyl-tRNA binding factor activity (12); Protein biosynthesis > translation elongation > eEF2 mRNA-translocation factor activity (11); Protein biosynthesis > translation elongation > eEF5 poly-P/G elongation factor activity (9)
